(R)-pantothenate biosynthesis in Allostella humosa

Class: Cofactor biosynthesis. Proteins placed by automatic annotation (unreviewed entries).

Sub-pathway: (R)-pantoate from 3-methyl-2-oxobutanoate
Step 1 of 2: 3-methyl-2-oxobutanoate hydroxymethyltransferase (EC 2.1.2.11). Genes: panB (EDC65_4103, A0A3N1KZ46)
  (6R)-5,10-methylene-5,6,7,8-tetrahydrofolate + 3-methyl-2-oxobutanoate + H2O = 2-dehydropantoate + (6S)-5,6,7,8-tetrahydrofolate [RHEA:11824]
Step 2 of 2: 2-dehydropantoate 2-reductase (EC 1.1.1.169). Genes: EDC65_4513 (A0A3N1KV61), EDC65_3905 (A0A3N1KVE0), EDC65_3302 (A0A3N1L043), EDC65_3224 (A0A3N1LIJ6), EDC65_1626 (A0A3N1M801), EDC65_1755 (A0A3N1M8F3)
  (R)-pantoate + NADP(+) = 2-dehydropantoate + NADPH + H(+) [RHEA:16233]
